UDP-alpha-D-glucuronate biosynthesis in Janibacter indicus

Class: Nucleotide-sugar biosynthesis. Proteins placed by automatic annotation (unreviewed entries).

Sub-pathway: UDP-alpha-D-glucuronate from UDP-alpha-D-glucose
Step 1 of 1: UDP-glucose 6-dehydrogenase (EC 1.1.1.22). Genes: ASJ30_11275 (A0A1L3MLI2)
  UDP-alpha-D-glucose + 2 NAD(+) + H2O = UDP-alpha-D-glucuronate + 2 NADH + 3 H(+) [RHEA:23596]
